# Toluene degradation - Pseudomonas ogarae SWRI108
KEGG pathway pza00623
Organism: Pseudomonas ogarae SWRI108 (Prokaryotes > Bacteria > other Gammaproteobacteria > Pseudomonas)
Derived from the reference map by orthology, which does not show that the pathway is active here.
Class: Metabolism > Xenobiotics biodegradation and metabolism

Reactions:
- Benzaldehyde => Benzoate. Benzaldehyde + NAD+ + H2O <=> Benzoate + NADH + H+ (R01419, EC 1.2.1.28). Catalysed by benzaldehyde dehydrogenase (NAD): HU749_015500.
- 3-Hydroxybenzaldehyde => 3-Hydroxybenzoate. 3-Hydroxybenzaldehyde + NAD+ + H2O <=> 3-Hydroxybenzoate + NADH + H+ (R07667, EC 1.2.1.28). Catalysed by benzaldehyde dehydrogenase (NAD): HU749_015500.
- 4-Hydroxybenzaldehyde => 4-Hydroxybenzoate. 4-Hydroxybenzaldehyde + NAD+ + H2O <=> 4-Hydroxybenzoate + NADH + H+ (R01293, EC 1.2.1.28). Catalysed by benzaldehyde dehydrogenase (NAD): HU749_015500.
